# Protein biosynthesis > organelle machinery > mitochondrial ribosome biogenesis > mitochondrial ribosome-associated proteins > ribosome biogenesis GTPase (SIN2)

Organism: Glycine max
Source: MapMan bin assignment (MapMan store resource 533)

Genes assigned to this bin (2):
- LOC100785615 (short integuments 2, mitochondrial)
- LOC100801130 (short integuments 2, mitochondrial)

Identifier: 17.6.1.4.2
Parent bin: Protein biosynthesis > organelle machinery > mitochondrial ribosome biogenesis > mitochondrial ribosome-associated proteins
